Pathway: Cysteine and methionine metabolism - Paraburkholderia terrae
KEGG pathway pter00270
Organism: Paraburkholderia terrae (Prokaryotes > Bacteria > Betaproteobacteria > Paraburkholderia)
Projected from a reference pathway through KEGG orthologs, so not all of it need apply to this organism.
Class: Metabolism > Amino acid metabolism

Cysteine and methionine are sulfur-containing amino acids. Cysteine is synthesized from serine through different pathways in different organism groups. In bacteria and plants, cysteine is converted from serine (via acetylserine) by transfer of hydrogen sulfide. In animals, methionine-derived homocysteine is used as sulfur source and its condensation product with serine (cystathionine) is converted to cysteine. Cysteine is metabolized to pyruvate in multiple routes. Methionine is an essential amino acid, which animals cannot synthesize. In bacteria and plants, methionine is synthesized from aspartate. S-Adenosylmethionine (SAM), synthesized from methionine and ATP, is a methyl group donor in many important transfer reactions including DNA methylation for regulation of gene expression. SAM may also be used to regenerate methionine in the methionine salvage pathway.

Methionine biosynthesis, aspartate => homoserine => methionine (module M00017, partly present)
1. L-Aspartate => 4-Phospho-L-aspartate. ATP + L-Aspartate <=> ADP + 4-Phospho-L-aspartate (R00480, EC 2.7.2.4). Catalysed by aspartate kinase: C2L65_06045.
2. 4-Phospho-L-aspartate => L-Aspartate 4-semialdehyde. L-Aspartate 4-semialdehyde + Orthophosphate + NADP+ <=> 4-Phospho-L-aspartate + NADPH + H+ (R02291, EC 1.2.1.11). Catalysed by aspartate-semialdehyde dehydrogenase: asd (C2L65_28630).
3. L-Aspartate 4-semialdehyde <=> L-Homoserine. L-Homoserine + NAD+ <=> L-Aspartate 4-semialdehyde + NADH + H+ (R01773, EC 1.1.1.3). Catalysed by homoserine dehydrogenase: C2L65_08690. Alternatively: L-Homoserine + NADP+ <=> L-Aspartate 4-semialdehyde + NADPH + H+ (R01775, EC 1.1.1.3). Catalysed by homoserine dehydrogenase: C2L65_08690.
4. L-Homoserine <=> O-Succinyl-L-homoserine. Succinyl-CoA + L-Homoserine <=> CoA + O-Succinyl-L-homoserine (R01777, EC 2.3.1.46). Catalysed by homoserine O-acetyltransferase/O-succinyltransferase: C2L65_00290, C2L65_16350.
5. O-Succinyl-L-homoserine => L-Cystathionine. Reaction R03260. No gene is listed for this step.
6. From the product of step 3: L-Homoserine => O-Phospho-L-homoserine. Reaction R01771. No gene is listed for this step.
7. O-Phospho-L-homoserine => L-Cystathionine. Reaction R13363. No gene is listed for this step.
8. L-Cystathionine => L-Homocysteine. L-Cystathionine + H2O <=> L-Homocysteine + Ammonia + Pyruvate (R01286, EC 4.4.1.13). Catalysed by cysteine-S-conjugate beta-lyase: C2L65_08445, metC (C2L65_18895), C2L65_44165.
9. L-Homocysteine => L-Methionine. 5-Methyltetrahydrofolate + L-Homocysteine <=> Tetrahydrofolate + L-Methionine (R00946, EC 2.1.1.13). Catalysed by 5-methyltetrahydrofolate--homocysteine methyltransferase: C2L65_01045, C2L65_01050. Alternatively: 5-Methyltetrahydropteroyltri-L-glutamate + L-Homocysteine <=> Tetrahydropteroyltri-L-glutamate + L-Methionine (R04405, EC 2.1.1.14). Catalysed by 5-methyltetrahydropteroyltriglutamate--homocysteine methyltransferase: C2L65_22550.

Methionine degradation (module M00035, partly present)
1. L-Methionine => S-Adenosyl-L-methionine. Orthophosphate + Diphosphate + S-Adenosyl-L-methionine <=> ATP + L-Methionine + H2O (R00177, EC 2.5.1.6). Catalysed by S-adenosylmethionine synthetase: C2L65_00375.
2. S-Adenosyl-L-methionine => S-Adenosyl-L-homocysteine. S-Adenosyl-L-methionine + DNA cytosine <=> S-Adenosyl-L-homocysteine + 5-Methylcytosine in DNA (R04858, EC 2.1.1.37). Catalysed by DNA (cytosine-5)-methyltransferase 1: C2L65_00715, C2L65_11170, C2L65_25300.
3. S-Adenosyl-L-homocysteine => L-Homocysteine. S-Adenosyl-L-homocysteine + H2O <=> Adenosine + L-Homocysteine (R00192, EC 3.13.2.1). Catalysed by adenosylhomocysteinase: C2L65_15165.
4. L-Serine + L-Homocysteine => L-Cystathionine. Reaction R01290. No gene is listed for this step.

Further reactions
5'-Methylthioadenosine => 5-Methylthio-D-ribose. 5'-Methylthioadenosine + H2O <=> Adenine + 5-Methylthio-D-ribose (R01401, EC 3.2.2.9). Catalysed by adenosylhomocysteine nucleosidase: C2L65_04965.
5'-Methylthioadenosine => S-Methyl-5-thio-D-ribose 1-phosphate. 5'-Methylthioadenosine + Orthophosphate <=> Adenine + S-Methyl-5-thio-D-ribose 1-phosphate (R01402, EC 2.4.2.28). Catalysed by purine-nucleoside/S-methyl-5'-thioadenosine phosphorylase / adenosine deaminase: C2L65_08495.
4-Methylthio-2-oxobutanoic acid => L-Methionine. 4-Methylthio-2-oxobutanoic acid + L-Glutamate <=> L-Methionine + 2-Oxoglutarate (R07396, EC 2.6.1.57). Catalysed by aromatic-amino-acid transaminase: C2L65_10325, C2L65_22715.
S-Adenosyl-L-homocysteine => S-Ribosyl-L-homocysteine. S-Adenosyl-L-homocysteine + H2O <=> S-Ribosyl-L-homocysteine + Adenine (R00194, EC 3.2.2.9). Catalysed by adenosylhomocysteine nucleosidase: C2L65_04965.
L-Serine <=> O-Acetyl-L-serine. L-Serine + Acetyl-CoA <=> O-Acetyl-L-serine + CoA (R00586, EC 2.3.1.30). Catalysed by serine O-acetyltransferase: cysE (C2L65_06000), C2L65_17620, C2L65_34825.
Methanethiol => L-Methionine. O-Acetyl-L-homoserine + Methanethiol <=> L-Methionine + Acetate (R00651, EC 2.5.1.49). Catalysed by O-acetylhomoserine (thiol)-lyase: C2L65_05045.
S-Adenosyl-L-methionine => N-Acyl-L-homoserine lactone + 5'-Methylthioadenosine. Acyl-[acyl-carrier protein] + S-Adenosyl-L-methionine <=> Acyl-carrier protein + 5'-Methylthioadenosine + N-Acyl-L-homoserine lactone (R08940, EC 2.3.1.184). Catalysed by acyl homoserine lactone synthase: C2L65_17550.
L-Homoserine => O-Acetyl-L-homoserine. Acetyl-CoA + L-Homoserine <=> CoA + O-Acetyl-L-homoserine (R01776, EC 2.3.1.31). Catalysed by homoserine O-acetyltransferase/O-succinyltransferase: C2L65_00290, C2L65_16350.
O-Acetyl-L-homoserine => L-Homocysteine. O-Acetyl-L-homoserine + Hydrogen sulfide <=> L-Homocysteine + Acetate (R01287, EC 2.5.1.49). Catalysed by O-acetylhomoserine (thiol)-lyase: C2L65_05045.
O-Acetyl-L-homoserine => L-Homocysteine. O-Acetyl-L-homoserine + Thiosulfate + Thioredoxin + H+ <=> L-Homocysteine + Sulfite + Thioredoxin disulfide + Acetate (R02026). Catalysed by O-acetylhomoserine (thiol)-lyase: C2L65_05045.
2-Oxobutanoate <=> (S)-2-Aminobutanoate. (S)-2-Aminobutanoate + 2-Oxoglutarate <=> 2-Oxobutanoate + L-Glutamate (R10991, EC 2.6.1.42). Catalysed by branched-chain amino acid aminotransferase: C2L65_02295.
(S)-2-Aminobutanoate => gamma-L-Glutamyl-L-2-aminobutyrate. ATP + L-Glutamate + (S)-2-Aminobutanoate <=> ADP + Orthophosphate + gamma-L-Glutamyl-L-2-aminobutyrate (R10993, EC 6.3.2.2). Catalysed by glutamate---cysteine ligase: gshA (C2L65_01275), C2L65_16055.
O-Succinyl-L-homoserine => L-Homocysteine. O-Succinyl-L-homoserine + Hydrogen sulfide <=> L-Homocysteine + Succinate (R01288, EC 2.5.1.-). Catalysed by O-succinylhomoserine sulfhydrylase: C2L65_28570.
L-Cysteine <=> Pyruvate. L-Cysteine + H2O <=> Hydrogen sulfide + Pyruvate + Ammonia (R00782, EC 4.4.1.13). Catalysed by cysteine-S-conjugate beta-lyase: C2L65_08445, metC, C2L65_44165.
3-Sulfino-L-alanine <=> L-Alanine + Sulfur dioxide (R00863, EC 4.1.1.12). Catalysed by aspartate 4-decarboxylase: C2L65_12530.
3-Sulfino-L-alanine => 3-Sulfinylpyruvate. 3-Sulfino-L-alanine + 2-Oxoglutarate <=> 3-Sulfinylpyruvate + L-Glutamate (R02619, EC 2.6.1.1). Catalysed by aspartate aminotransferase: C2L65_32925, C2L65_39620.
Mercaptopyruvate => Pyruvate. Mercaptopyruvate + Thioredoxin <=> Hydrogen sulfide + Pyruvate + Thioredoxin disulfide (R03105, EC 2.8.1.2). Catalysed by thiosulfate/3-mercaptopyruvate sulfurtransferase: C2L65_28350.
L-Cysteine <=> Mercaptopyruvate. L-Cysteine + 2-Oxoglutarate <=> Mercaptopyruvate + Glutamate (R00896, EC 2.6.1.1). Catalysed by aspartate aminotransferase: C2L65_32925, C2L65_39620.
L-Cysteate <=> 3-Sulfopyruvate. L-Cysteate + 2-Oxoglutarate <=> 3-Sulfopyruvate + L-Glutamate (R02433, EC 2.6.1.1). Catalysed by aspartate aminotransferase: C2L65_32925, C2L65_39620.
L-Cysteate => HSO3- + Pyruvate. L-Cysteate + H2O <=> Pyruvate + HSO3- + Ammonia (R07634, EC 4.4.1.25). Catalysed by L-cysteate sulfo-lyase: C2L65_37970.
L-Cysteine <=> D-Cysteine (R00903, EC 5.1.1.10). Catalysed by amino-acid racemase: C2L65_05550.
L-Cystine => Thiocysteine. L-Cystine + H2O <=> Pyruvate + Ammonia + Thiocysteine (R02408, EC 4.4.1.13). Catalysed by cysteine-S-conjugate beta-lyase: C2L65_08445, metC, C2L65_44165.
L-Serine => Dehydroalanine. L-Serine <=> Dehydroalanine + H2O (R00590, EC 4.3.1.17). Catalysed by L-serine dehydratase: C2L65_15685, C2L65_21210; L-serine/L-threonine ammonia-lyase: C2L65_22695.
O-Phospho-L-serine <=> 3-Phosphonooxypyruvate. O-Phospho-L-serine + 2-Oxoglutarate <=> 3-Phosphonooxypyruvate + L-Glutamate (R04173, EC 2.6.1.52). Catalysed by phosphoserine aminotransferase: C2L65_03925.
3-Phosphonooxypyruvate <=> 3-Phospho-D-glycerate. 3-Phospho-D-glycerate + NAD+ <=> 3-Phosphonooxypyruvate + NADH + H+ (R01513, EC 1.1.1.95). Catalysed by D-3-phosphoglycerate dehydrogenase / 2-oxoglutarate reductase: C2L65_00125, C2L65_07545.
1-Aminocyclopropane-1-carboxylate => 2-Oxobutanoate. 1-Aminocyclopropane-1-carboxylate + H2O <=> 2-Oxobutanoate + Ammonia (R00997, EC 3.5.99.7). Catalysed by 1-aminocyclopropane-1-carboxylate deaminase: C2L65_22890.
O-Acetyl-L-serine => S-Sulfo-L-cysteine. O-Acetyl-L-serine + Thiosulfate <=> S-Sulfo-L-cysteine + Acetate (R03132, EC 2.5.1.144). Catalysed by S-sulfo-L-cysteine synthase (O-acetyl-L-serine-dependent): C2L65_03995.
L-Methionine S-oxide => L-Methionine. L-Methionine + Thioredoxin disulfide + H2O <=> L-Methionine S-oxide + Thioredoxin (R02025, EC 1.8.4.14). Catalysed by L-methionine (R)-S-oxide reductase: C2L65_17125.
(2R)-3-Sulfolactate <=> 3-Sulfopyruvate. (2R)-3-Sulfolactate + NAD+ <=> 3-Sulfopyruvate + NADH + H+ (R07136, EC 1.1.1.37). Catalysed by malate dehydrogenase: C2L65_28695.
D-Cysteate + H2O <=> Pyruvate + HSO3- + Ammonia (R13759). Catalysed by L-cysteate sulfo-lyase: C2L65_37970.

Compounds on the reference map, across all species
S-Adenosyl-L-methionine; S-Adenosyl-L-homocysteine; Pyruvate; L-Alanine; L-Aspartate; Glutathione; Sulfate; L-Serine; L-Methionine; Sulfite; L-Cysteine; 2-Oxobutanoate; L-Homocysteine; 5'-Methylthioadenosine; 3-Phospho-D-glycerate; L-Homoserine; Hydrogen sulfide; Methanethiol; L-Aspartate 4-semialdehyde; L-Cystine; L-Cysteate; 3-Sulfino-L-alanine; D-Cysteine; Mercaptopyruvate; O-Acetyl-L-serine; O-Phospho-L-serine; O-Acetyl-L-homoserine; O-Phospho-L-homoserine; O-Succinyl-L-homoserine; S-Adenosylmethioninamine; 4-Methylthio-2-oxobutanoic acid; 1-Aminocyclopropane-1-carboxylate; L-Homocystine; Thiocysteine; Dehydroalanine; L-Cystathionine; (S)-2-Aminobutanoate; L-Methionine S-oxide; 4-Phospho-L-aspartate; 5-Methylthio-D-ribose; N-Formylmethionine; 3-Phosphonooxypyruvate; S-Inosyl-L-homocysteine; S-Ribosyl-L-homocysteine; S-Methyl-5-thio-D-ribose 1-phosphate; S-Methyl-5-thio-D-ribulose 1-phosphate; Nicotianamine; Aminoacyl-L-methionine; S-Glutathionyl-L-cysteine; 3-Sulfinylpyruvate; 3-Sulfopyruvate; 3-Mercaptolactate; S-Sulfo-L-cysteine; Ethylene; 3-(Methylthio)propanoate; Sulfur dioxide; 1-Deoxy-D-xylulose 5-phosphate; HSO3-; (S)-3-Sulfolactate; (2R)-3-Sulfolactate; 1,2-Dihydroxy-5-(methylthio)pent-1-en-3-one; 2,3-Diketo-5-methylthiopentyl-1-phosphate; 2-Hydroxy-3-keto-5-methylthiopentenyl-1-phosphate; N-Acyl-L-homoserine lactone; 5'-S-Methyl-5'-thioinosine; gamma-L-Glutamyl-L-2-aminobutyrate; Ophthalmate; S-Methyl-1-thio-D-xylulose 5-phosphate; L-Cysteinolate; D-Cysteinolate; D-Cysteate

Related pathways
Glycolysis / Gluconeogenesis; Alanine, aspartate and glutamate metabolism; Glycine, serine and threonine metabolism; Valine, leucine and isoleucine biosynthesis; Taurine and hypotaurine metabolism; Glutathione metabolism; Pyruvate metabolism; Propanoate metabolism; Pantothenate and CoA biosynthesis; Terpenoid backbone biosynthesis; Sulfur metabolism
